Organism: Candidatus Peribacteria bacterium, genome GCA_023038255.1 (Other_Bacteria); 3 of 14 orthologous groups of one pathway present.

- GlnS, Glutamyl-tRNA synthetase (COG0008; EC 6.1.1.17): K8942_06020 (UPA22572.1, 485 aa)
- FldA, Protoporphyrinogen IX dehydrogenase (menaquionone) (COG0716; EC 1.3.5.3): K8942_05345 (UPA22444.1, 147 aa)
- HemY, Protoporphyrinogen IX oxidase (COG1232; EC 1.3.3.4): K8942_05470 (UPA22467.1, 539 aa)
Not found in this genome: HemA (COG0373), HemL (COG0001), HemB (COG0113), HemC (COG0181), HemD (COG1587), HemE (COG0407), HemF (COG0408), HemN (COG0635), HemJ (COG1981), HemH (COG0276), CysG2 (COG1648)

Pathway or system: Heme biosynthesis.
